Protein biosynthesis > ribosome biogenesis > small ribosomal subunit (SSU) > SSU proteome > component RPS27a
Phyllostachys edulis, MapMan bin assignment (PLAZA 5.0)

Identifier: 17.1.3.1.29
Parent bin: Protein biosynthesis > ribosome biogenesis > small ribosomal subunit (SSU) > SSU proteome

Genes assigned to this bin (4):
PH02Gene08062, PH02Gene11578, PH02Gene19585, PH02Gene44760
